DNA replication in Streptomyces griseoloalbus

Class: Genetic information processing. Proteins placed by automatic annotation (unreviewed entries).

Member: ribonucleoside-diphosphate reductase (EC 1.17.4.1). Genes: FHS32_004829 (A0A7W8FAC8), FHS32_004828 (A0A7W8FC33)
  a 2'-deoxyribonucleoside 5'-diphosphate + [thioredoxin]-disulfide + H2O = a ribonucleoside 5'-diphosphate + [thioredoxin]-dithiol [RHEA:23252]
